Pathway: Benzoate degradation - Blautia obeum
KEGG pathway rob00362
Organism: Blautia obeum (Prokaryotes > Bacteria > Clostridia > Blautia)
Genes are placed on KEGG's reference pathway by orthology. The organism may not use every step.
Class: Metabolism > Xenobiotics biodegradation and metabolism

Reactions:
2-Carboxy-2,5-dihydro-5-oxofuran-2-acetate <=> 2-Oxo-2,3-dihydrofuran-5-acetate. 2-Carboxy-2,5-dihydro-5-oxofuran-2-acetate <=> 2-Oxo-2,3-dihydrofuran-5-acetate + CO2 (R03470, EC 4.1.1.44). Catalysed by 4-carboxymuconolactone decarboxylase: CK5_05790.
(S)-3-Hydroxybutanoyl-CoA => Acetoacetyl-CoA. (S)-3-Hydroxybutanoyl-CoA + NADP+ <=> Acetoacetyl-CoA + NADPH + H+ (R01976, EC 1.1.1.157). Catalysed by 3-hydroxybutyryl-CoA dehydrogenase: CK5_33960, CK5_34020.
Acetoacetyl-CoA => Acetyl-CoA. 2 Acetyl-CoA <=> CoA + Acetoacetyl-CoA (R00238, EC 2.3.1.9). Catalysed by acetyl-CoA C-acetyltransferase: CK5_34040, CK5_34050, CK5_34200.
Glutaconyl-1-CoA => Crotonoyl-CoA. Glutaconyl-1-CoA <=> Crotonoyl-CoA + CO2 (R03028, EC 1.3.8.6, 7.2.4.5). Catalysed by carboxybiotin decarboxylase: CK5_25600; glutaconyl-CoA/methylmalonyl-CoA decarboxylase subunit gamma: CK5_25590; glutaconyl-CoA/methylmalonyl-CoA decarboxylase subunit delta: CK5_25580.
